# DNA damage response > homologous recombination repair (HR) > Smc5-Smc6 complex > NSE2-SMC5-SMC6 subcomplex

Organism: Selaginella moellendorffii
Source: MapMan bin assignment (PLAZA 5.0)

DNA damage response > homologous recombination repair (HR) > Smc5-Smc6 complex > NSE2-SMC5-SMC6 subcomplex > component SMC5 (1):
SMO143G0265

DNA damage response > homologous recombination repair (HR) > Smc5-Smc6 complex > NSE2-SMC5-SMC6 subcomplex > component SMC6 (1):
SMO364G0410

DNA damage response > homologous recombination repair (HR) > Smc5-Smc6 complex > NSE2-SMC5-SMC6 subcomplex > SUMO-ligase component HYP2/NSE2 (2):
SMO265G0056 SMO143G0268

Identifier: 14.3.6.1
Parent bin: DNA damage response > homologous recombination repair (HR) > Smc5-Smc6 complex
Child terms with annotated genes: DNA damage response > homologous recombination repair (HR) > Smc5-Smc6 complex > NSE2-SMC5-SMC6 subcomplex > component SMC5 (1); DNA damage response > homologous recombination repair (HR) > Smc5-Smc6 complex > NSE2-SMC5-SMC6 subcomplex > component SMC6 (1); DNA damage response > homologous recombination repair (HR) > Smc5-Smc6 complex > NSE2-SMC5-SMC6 subcomplex > SUMO-ligase component HYP2/NSE2 (2)
